# Two-component system - Staphylococcus cohnii
KEGG pathway scoh02020
Organism: Staphylococcus cohnii (Prokaryotes > Bacteria > Bacilli > Staphylococcus)
Projected from a reference pathway through KEGG orthologs, so not all of it need apply to this organism.
Only part of this genome's gene assignments is listed here.
Class: Environmental Information Processing > Signal transduction

Two-component signal transduction systems enable bacteria to sense, respond, and adapt to changes in their environment or in their intracellular state. Each two-component system consists of a sensor protein-histidine kinase (HK) and a response regulator (RR). In the prototypical two-component pathway, the sensor HK phosphorylates its own conserved His residue in response to a signal(s) in the environment. Subsequently, the phosphoryl group of HK is transferred onto a specific Asp residue on the RR. The activated RR can then effect changes in cellular physiology, often by regulating gene expression. Two-component pathways thus often enable cells to sense and respond to stimuli by inducing changes in transcription.

[Interactions and regulation (reference wiring, genes placed by orthology)]
- Orthophosphate is linked to BZ166_09945 [phoR] (relation type not given).
- Oxygen is linked to BZ166_10905 [resE] (relation type not given).

[Genes]
- BZ166_02665: acetyl-CoA acetyltransferase [K00626; EC 2.3.1.9]
- BZ166_06250: 3-ketoacyl-CoA thiolase [K00626; EC 2.3.1.9]
- BZ166_11745: type I glutamate--ammonia ligase [K01915; EC 6.3.1.2]
- BZ166_11380: thioredoxine reductase [K02040]
- BZ166_04455: chromosomal replication initiation protein DnaA [K02313]
- BZ166_06835: murein hydrolase transporter LrgA [K05338]
- BZ166_09945: sensor histidine kinase [K07636; EC 2.7.13.3]
- BZ166_10905: sensor histidine kinase [K07651; EC 2.7.13.3]
- BZ166_08980: two-component sensor histidine kinase [K07681; EC 2.7.13.3]
- BZ166_08690: DNA-binding response regulator [K07707]
- BZ166_01145: D-alanine--poly(phosphoribitol) ligase subunit 2 [K14188; EC 6.1.1.13]
